Mitochondrial fatty acid beta-oxidation in Motacilla alba

Class: Lipid metabolism. Proteins placed by automatic annotation (unreviewed entries).

Member: long-chain-acyl-CoA dehydrogenase (EC 1.3.8.8). Genes: Acadl (MOTALB_R05028, A0A7K5BM23)
  hexanoyl-CoA + oxidized [electron-transfer flavoprotein] + H(+) = (2E)-hexenoyl-CoA + reduced [electron-transfer flavoprotein] [RHEA:43464]
  oxidized [electron-transfer flavoprotein] + hexadecanoyl-CoA + H(+) = (2E)-hexadecenoyl-CoA + reduced [electron-transfer flavoprotein] [RHEA:43448]
  tetradecanoyl-CoA + oxidized [electron-transfer flavoprotein] + H(+) = (2E)-tetradecenoyl-CoA + reduced [electron-transfer flavoprotein] [RHEA:47316]
  dodecanoyl-CoA + oxidized [electron-transfer flavoprotein] + H(+) = (2E)-dodecenoyl-CoA + reduced [electron-transfer flavoprotein] [RHEA:47296]
  decanoyl-CoA + oxidized [electron-transfer flavoprotein] + H(+) = (2E)-decenoyl-CoA + reduced [electron-transfer flavoprotein] [RHEA:48176]
  octanoyl-CoA + oxidized [electron-transfer flavoprotein] + H(+) = (2E)-octenoyl-CoA + reduced [electron-transfer flavoprotein] [RHEA:48180]
  a long-chain 2,3-saturated fatty acyl-CoA + oxidized [electron-transfer flavoprotein] + H(+) = a long-chain (2E)-enoyl-CoA + reduced [electron-transfer flavoprotein] [RHEA:17721]
  octadecanoyl-CoA + oxidized [electron-transfer flavoprotein] + H(+) = (2E)-octadecenoyl-CoA + reduced [electron-transfer flavoprotein] [RHEA:47240]
  eicosanoyl-CoA + oxidized [electron-transfer flavoprotein] + H(+) = (2E)-eicosenoyl-CoA + reduced [electron-transfer flavoprotein] [RHEA:47236]
  oxidized [electron-transfer flavoprotein] + (9Z)-octadecenoyl-CoA + H(+) = (2E,9Z)-octadecadienoyl-CoA + reduced [electron-transfer flavoprotein] [RHEA:47300]
  docosanoyl-CoA + oxidized [electron-transfer flavoprotein] + H(+) = (2E)-docosenoyl-CoA + reduced [electron-transfer flavoprotein] [RHEA:47228]
  (5Z)-tetradecenoyl-CoA + oxidized [electron-transfer flavoprotein] + H(+) = (2E,5Z)-tetradecadienoyl-CoA + reduced [electron-transfer flavoprotein] [RHEA:47448]
  tetracosanoyl-CoA + oxidized [electron-transfer flavoprotein] + H(+) = (2E)-tetracosenoyl-CoA + reduced [electron-transfer flavoprotein] [RHEA:47232]
Member: medium-chain acyl-CoA dehydrogenase (EC 1.3.8.7). Genes: Acadm_0 (MOTALB_R10060, A0A7K5CFW3)
  hexanoyl-CoA + oxidized [electron-transfer flavoprotein] + H(+) = (2E)-hexenoyl-CoA + reduced [electron-transfer flavoprotein] [RHEA:43464]
  tetradecanoyl-CoA + oxidized [electron-transfer flavoprotein] + H(+) = (2E)-tetradecenoyl-CoA + reduced [electron-transfer flavoprotein] [RHEA:47316]
  oxidized [electron-transfer flavoprotein] + hexadecanoyl-CoA + H(+) = (2E)-hexadecenoyl-CoA + reduced [electron-transfer flavoprotein] [RHEA:43448]
  dodecanoyl-CoA + oxidized [electron-transfer flavoprotein] + H(+) = (2E)-dodecenoyl-CoA + reduced [electron-transfer flavoprotein] [RHEA:47296]
  a medium-chain 2,3-saturated fatty acyl-CoA + oxidized [electron-transfer flavoprotein] + H(+) = a medium-chain (2E)-enoyl-CoA + reduced [electron-transfer flavoprotein] [RHEA:14477]
  pentanoyl-CoA + oxidized [electron-transfer flavoprotein] + H(+) = (2E)-pentenoyl-CoA + reduced [electron-transfer flavoprotein] [RHEA:43456]
  decanoyl-CoA + oxidized [electron-transfer flavoprotein] + H(+) = (2E)-decenoyl-CoA + reduced [electron-transfer flavoprotein] [RHEA:48176]
  octanoyl-CoA + oxidized [electron-transfer flavoprotein] + H(+) = (2E)-octenoyl-CoA + reduced [electron-transfer flavoprotein] [RHEA:48180]
